# Cell cycle organisation > cell cycle control > cyclin-dependent regulation > cyclin-dependent protein kinase complex > catalytic component CDKF

Organism: Carpinus fangiana
Source: MapMan bin assignment (PLAZA 5.0)

Genes assigned to this bin (1):
- Cfa003233

Identifier: 13.1.1.2.6
Parent bin: Cell cycle organisation > cell cycle control > cyclin-dependent regulation > cyclin-dependent protein kinase complex
